MapMan bin: Chromatin organisation > post-translational histone modification > histone lysine methylation > AOD group histone demethylase activities
Species: Solanum lycopersicum
Database: MapMan bin assignment (PLAZA 5.0)
Identifier: 12.3.3.7
Parent bin: Chromatin organisation > post-translational histone modification > histone lysine methylation
Child terms with annotated genes: Chromatin organisation > post-translational histone modification > histone lysine methylation > AOD group histone demethylase activities > lysine-specific demethylase (LDL/KDM1) (4); Chromatin organisation > post-translational histone modification > histone lysine methylation > AOD group histone demethylase activities > lysine-specific demethylase (LDL3) (1)

Chromatin organisation > post-translational histone modification > histone lysine methylation > AOD group histone demethylase activities > lysine-specific demethylase (LDL/KDM1) (4):
- Solyc07g063500.4
- LOC101261714 (protein FLOWERING LOCUS D-like)
- Solyc07g063450.3
- LOC101267859 (protein FLOWERING LOCUS D)

Chromatin organisation > post-translational histone modification > histone lysine methylation > AOD group histone demethylase activities > lysine-specific demethylase (LDL3) (1):
LOC101247522
